A KEGG organism pathway
Organism: Seonamhaeicola sp. S2-3 (Prokaryotes > Bacteria > Bacteroidota > Seonamhaeicola)
The steps and any description are KEGG's general ones. This genome's genes are matched to them by orthology.

Reaction sequence 1 (genes listed for only part of it)
Step 1: Chorismate => Anthranilate. Chorismate + Ammonia <=> Anthranilate + Pyruvate + H2O (R00985, EC 4.1.3.27). Catalysed by anthranilate synthase component I: BWZ22_02190; anthranilate synthase component II: BWZ22_02195. Alternatively: Chorismate + L-Glutamine <=> Anthranilate + Pyruvate + L-Glutamate (R00986, EC 4.1.3.27). Catalysed by anthranilate synthase component I: BWZ22_02190; anthranilate synthase component II: BWZ22_02195.
Step 2: Anthranilate <=> N-(5-Phospho-D-ribosyl)anthranilate. N-(5-Phospho-D-ribosyl)anthranilate + Diphosphate <=> Anthranilate + 5-Phospho-alpha-D-ribose 1-diphosphate (R01073, EC 2.4.2.18). Catalysed by anthranilate phosphoribosyltransferase: BWZ22_02200.
Step 3: N-(5-Phospho-D-ribosyl)anthranilate <=> 1-(2-Carboxyphenylamino)-1-deoxy-D-ribulose 5-phosphate. Reaction R03509. No gene is listed for this step.
Step 4: 1-(2-Carboxyphenylamino)-1-deoxy-D-ribulose 5-phosphate <=> Indoleglycerol phosphate. 1-(2-Carboxyphenylamino)-1-deoxy-D-ribulose 5-phosphate <=> Indoleglycerol phosphate + CO2 + H2O (R03508, EC 4.1.1.48). Catalysed by indole-3-glycerol phosphate synthase: BWZ22_02205.
Step 5: Indoleglycerol phosphate <=> L-Tryptophan. L-Serine + Indoleglycerol phosphate <=> L-Tryptophan + D-Glyceraldehyde 3-phosphate + H2O (R02722, EC 4.2.1.20). Catalysed by tryptophan synthase alpha chain: BWZ22_02215; tryptophan synthase beta chain: BWZ22_02210.

Reaction sequence 2 (genes listed for only part of it)
Step 1: Phosphoenolpyruvate + D-Erythrose 4-phosphate => 2-Dehydro-3-deoxy-D-arabino-heptonate 7-phosphate. Reaction R01826. No gene is listed for this step.
Step 2: 2-Dehydro-3-deoxy-D-arabino-heptonate 7-phosphate => 3-Dehydroquinate. 2-Dehydro-3-deoxy-D-arabino-heptonate 7-phosphate <=> 3-Dehydroquinate + Orthophosphate (R03083, EC 4.2.3.4). Catalysed by 3-dehydroquinate synthase: BWZ22_14660.
Step 3: 3-Dehydroquinate <=> 3-Dehydroshikimate. 3-Dehydroquinate <=> 3-Dehydroshikimate + H2O (R03084, EC 4.2.1.10). Catalysed by 3-dehydroquinate dehydratase II: BWZ22_12550.
Step 4: 3-Dehydroshikimate <=> Shikimate. Reaction R02413. No gene is listed for this step.
Step 5: Shikimate => Shikimate 3-phosphate. ATP + Shikimate <=> ADP + Shikimate 3-phosphate (R02412, EC 2.7.1.71). Catalysed by shikimate kinase: BWZ22_00745.
Step 6: Shikimate 3-phosphate <=> 5-O-(1-Carboxyvinyl)-3-phosphoshikimate. Phosphoenolpyruvate + Shikimate 3-phosphate <=> Orthophosphate + 5-O-(1-Carboxyvinyl)-3-phosphoshikimate (R03460, EC 2.5.1.19). Catalysed by 3-phosphoshikimate 1-carboxyvinyltransferase: BWZ22_09545.
Step 7: 5-O-(1-Carboxyvinyl)-3-phosphoshikimate => Chorismate. 5-O-(1-Carboxyvinyl)-3-phosphoshikimate <=> Chorismate + Orthophosphate (R01714, EC 4.2.3.5). Catalysed by chorismate synthase: BWZ22_15740.

Reaction sequence 3
Step 1: Chorismate <=> Prephenate (R01715, EC 5.4.99.5). Catalysed by chorismate mutase: BWZ22_09520.
Step 2: Prephenate => Phenylpyruvate. Prephenate <=> Phenylpyruvate + H2O + CO2 (R01373, EC 4.2.1.51). Catalysed by prephenate dehydratase: BWZ22_09505.
Step 3: Phenylpyruvate <=> L-Phenylalanine. L-Phenylalanine + 2-Oxoglutarate <=> Phenylpyruvate + L-Glutamate (R00694, EC 2.6.1.1, 2.6.1.9). Catalysed by aspartate aminotransferase: BWZ22_11945; histidinol-phosphate aminotransferase: BWZ22_14550.

Reaction sequence 4
Step 1: Chorismate <=> Prephenate. Reaction R01715 (BWZ22_09520), as in step 1 of reaction sequence 3.
Step 2: Prephenate <=> 3-(4-Hydroxyphenyl)pyruvate. Prephenate + NAD+ <=> 3-(4-Hydroxyphenyl)pyruvate + CO2 + NADH + H+ (R01728, EC 1.3.1.12). Catalysed by prephenate dehydrogenase: BWZ22_09515.
Step 3: 3-(4-Hydroxyphenyl)pyruvate <=> L-Tyrosine. L-Tyrosine + 2-Oxoglutarate <=> 3-(4-Hydroxyphenyl)pyruvate + L-Glutamate (R00734, EC 2.6.1.1, 2.6.1.9). Catalysed by aspartate aminotransferase: BWZ22_11945; histidinol-phosphate aminotransferase: BWZ22_14550.

Further reactions
  L-Arogenate => L-Phenylalanine. L-Arogenate <=> L-Phenylalanine + H2O + CO2 (R00691, EC 4.2.1.51). Catalysed by prephenate dehydratase: BWZ22_09505.
  Indoleglycerol phosphate <=> Indole. Indoleglycerol phosphate <=> Indole + D-Glyceraldehyde 3-phosphate (R02340, EC 4.2.1.20). Catalysed by tryptophan synthase alpha chain: BWZ22_02215; tryptophan synthase beta chain: BWZ22_02210.
  Indole => L-Tryptophan. L-Serine + Indole <=> L-Tryptophan + H2O (R00674, EC 4.2.1.20). Catalysed by tryptophan synthase alpha chain: BWZ22_02215; tryptophan synthase beta chain: BWZ22_02210.
  L-Phenylalanine => L-Tyrosine. Tetrahydrobiopterin + L-Phenylalanine + Oxygen <=> Dihydrobiopterin + L-Tyrosine + H2O (R01795, EC 1.14.16.1). Catalysed by phenylalanine-4-hydroxylase: BWZ22_02840.

Name of this pathway: Phenylalanine, tyrosine and tryptophan biosynthesis - Seonamhaeicola sp. S2-3
KEGG pathway seon00400
Class: Metabolism > Amino acid metabolism

Modules complete in this genome
  Tryptophan biosynthesis, chorismate => tryptophan (M00023)
